Organism: Andreprevotia lacus DSM 23236. Proteins placed by automatic annotation (unreviewed entries).

Sub-pathway: UDP-N-acetyl-alpha-D-glucosamine from N-acetyl-alpha-D-glucosamine 1-phosphate
Step 1 of 1: UDP-N-acetylglucosamine diphosphorylase (EC 2.7.7.23); glucosamine-1-phosphate N-acetyltransferase (EC 2.3.1.157). Genes: glmU (SAMN02745857_01176, A0A1W1XBF3)
  N-acetyl-alpha-D-glucosamine 1-phosphate + UTP + H(+) = UDP-N-acetyl-alpha-D-glucosamine + diphosphate [RHEA:13509]
  alpha-D-glucosamine 1-phosphate + acetyl-CoA = N-acetyl-alpha-D-glucosamine 1-phosphate + CoA + H(+) [RHEA:13725]

Pathway: UDP-N-acetyl-alpha-D-glucosamine biosynthesis (nucleotide-sugar biosynthesis) in Andreprevotia lacus DSM 23236.
